# Fatty acid biosynthesis - Pseudomonas fakonensis
KEGG pathway pfak00061
Organism: Pseudomonas fakonensis (Prokaryotes > Bacteria > other Gammaproteobacteria > Pseudomonas)
The steps and any description are KEGG's general ones. This genome's genes are matched to them by orthology.
Class: Metabolism > Lipid metabolism

Fatty acid biosynthesis, elongation (module M00083, complete in this genome):
1) Acetyl-[acyl-carrier protein] + Malonyl-[acyl-carrier protein] => Acetoacetyl-[acp]. Acetyl-[acyl-carrier protein] + Malonyl-[acyl-carrier protein] <=> Acetoacetyl-[acp] + CO2 + Acyl-carrier protein (R04355, EC 2.3.1.179, 2.3.1.41). Catalysed by 3-oxoacyl-[acyl-carrier-protein] synthase I: fabB (KSS94_18170); 3-oxoacyl-[acyl-carrier-protein] synthase II: fabF (KSS94_07795).
2) Acetoacetyl-[acp] <=> (3R)-3-Hydroxybutanoyl-[acyl-carrier protein]. (3R)-3-Hydroxybutanoyl-[acyl-carrier protein] + NADP+ <=> Acetoacetyl-[acp] + NADPH + H+ (R04533, EC 1.1.1.100). Catalysed by 3-oxoacyl-[acyl-carrier protein] reductase: KSS94_23715, KSS94_07440, fabG (KSS94_07785), KSS94_12205.
3) (3R)-3-Hydroxybutanoyl-[acyl-carrier protein] <=> But-2-enoyl-[acyl-carrier protein]. (3R)-3-Hydroxybutanoyl-[acyl-carrier protein] <=> But-2-enoyl-[acyl-carrier protein] + H2O (R04428, EC 4.2.1.59). Catalysed by 3-hydroxyacyl-[acyl-carrier protein] dehydratase / trans-2-decenoyl-[acyl-carrier protein] isomerase: fabA (KSS94_18165); 3-hydroxyacyl-[acyl-carrier-protein] dehydratase: fabZ (KSS94_20905).
4) But-2-enoyl-[acyl-carrier protein] <=> Butyryl-[acp]. Butyryl-[acp] + NAD+ <=> But-2-enoyl-[acyl-carrier protein] + NADH + H+ (R04429, EC 1.3.1.9). Catalysed by enoyl-[acyl-carrier protein] reductase / trans-2-enoyl-CoA reductase (NAD+): KSS94_04285.
5) Butyryl-[acp] + Malonyl-[acyl-carrier protein] => 3-Oxohexanoyl-[acp]. Butyryl-[acp] + Malonyl-[acyl-carrier protein] <=> 3-Oxohexanoyl-[acp] + CO2 + Acyl-carrier protein (R04952, EC 2.3.1.179, 2.3.1.41). Catalysed by 3-oxoacyl-[acyl-carrier-protein] synthase I: fabB; 3-oxoacyl-[acyl-carrier-protein] synthase II: fabF.
6) 3-Oxohexanoyl-[acp] <=> (3R)-3-Hydroxyhexanoyl-[acyl-carrier protein]. (3R)-3-Hydroxyhexanoyl-[acyl-carrier protein] + NADP+ <=> 3-Oxohexanoyl-[acp] + NADPH + H+ (R04953, EC 1.1.1.100). Catalysed by 3-oxoacyl-[acyl-carrier protein] reductase: KSS94_23715, KSS94_07440, fabG, KSS94_12205.
7) (3R)-3-Hydroxyhexanoyl-[acyl-carrier protein] <=> trans-Hex-2-enoyl-[acp]. (3R)-3-Hydroxyhexanoyl-[acyl-carrier protein] <=> trans-Hex-2-enoyl-[acp] + H2O (R04954, EC 4.2.1.59). Catalysed by 3-hydroxyacyl-[acyl-carrier protein] dehydratase / trans-2-decenoyl-[acyl-carrier protein] isomerase: fabA; 3-hydroxyacyl-[acyl-carrier-protein] dehydratase: fabZ.
8) trans-Hex-2-enoyl-[acp] <=> Hexanoyl-[acp]. Hexanoyl-[acp] + NAD+ <=> trans-Hex-2-enoyl-[acp] + NADH + H+ (R04955, EC 1.3.1.9). Catalysed by enoyl-[acyl-carrier protein] reductase / trans-2-enoyl-CoA reductase (NAD+): KSS94_04285.
9) Hexanoyl-[acp] + Malonyl-[acyl-carrier protein] => 3-Oxooctanoyl-[acp]. Hexanoyl-[acp] + Malonyl-[acyl-carrier protein] <=> 3-Oxooctanoyl-[acp] + CO2 + Acyl-carrier protein (R04957, EC 2.3.1.179, 2.3.1.41). Catalysed by 3-oxoacyl-[acyl-carrier-protein] synthase I: fabB; 3-oxoacyl-[acyl-carrier-protein] synthase II: fabF.
10) 3-Oxooctanoyl-[acp] <=> (3R)-3-Hydroxyoctanoyl-[acyl-carrier protein]. (3R)-3-Hydroxyoctanoyl-[acyl-carrier protein] + NADP+ <=> 3-Oxooctanoyl-[acp] + NADPH + H+ (R04536, EC 1.1.1.100). Catalysed by 3-oxoacyl-[acyl-carrier protein] reductase: KSS94_23715, KSS94_07440, fabG, KSS94_12205.
11) (3R)-3-Hydroxyoctanoyl-[acyl-carrier protein] <=> trans-Oct-2-enoyl-[acp]. (3R)-3-Hydroxyoctanoyl-[acyl-carrier protein] <=> trans-Oct-2-enoyl-[acp] + H2O (R04537, EC 4.2.1.59). Catalysed by 3-hydroxyacyl-[acyl-carrier protein] dehydratase / trans-2-decenoyl-[acyl-carrier protein] isomerase: fabA; 3-hydroxyacyl-[acyl-carrier-protein] dehydratase: fabZ.
12) trans-Oct-2-enoyl-[acp] <=> Octanoyl-[acp]. Octanoyl-[acp] + NAD+ <=> trans-Oct-2-enoyl-[acp] + NADH + H+ (R04958, EC 1.3.1.9). Catalysed by enoyl-[acyl-carrier protein] reductase / trans-2-enoyl-CoA reductase (NAD+): KSS94_04285.
13) Octanoyl-[acp] + Malonyl-[acyl-carrier protein] => 3-Oxodecanoyl-[acp]. Octanoyl-[acp] + Malonyl-[acyl-carrier protein] <=> 3-Oxodecanoyl-[acp] + CO2 + Acyl-carrier protein (R04960, EC 2.3.1.179, 2.3.1.41). Catalysed by 3-oxoacyl-[acyl-carrier-protein] synthase I: fabB; 3-oxoacyl-[acyl-carrier-protein] synthase II: fabF.
14) 3-Oxodecanoyl-[acp] <=> (3R)-3-Hydroxydecanoyl-[acyl-carrier protein]. (3R)-3-Hydroxydecanoyl-[acyl-carrier protein] + NADP+ <=> 3-Oxodecanoyl-[acp] + NADPH (R04534, EC 1.1.1.100). Catalysed by 3-oxoacyl-[acyl-carrier protein] reductase: KSS94_23715, KSS94_07440, fabG, KSS94_12205.
15) (3R)-3-Hydroxydecanoyl-[acyl-carrier protein] <=> trans-Dec-2-enoyl-[acp]. (3R)-3-Hydroxydecanoyl-[acyl-carrier protein] <=> trans-Dec-2-enoyl-[acp] + H2O (R04535, EC 4.2.1.59). Catalysed by 3-hydroxyacyl-[acyl-carrier protein] dehydratase / trans-2-decenoyl-[acyl-carrier protein] isomerase: fabA; 3-hydroxyacyl-[acyl-carrier-protein] dehydratase: fabZ.
16) trans-Dec-2-enoyl-[acp] <=> Decanoyl-[acp]. Decanoyl-[acp] + NAD+ <=> trans-Dec-2-enoyl-[acp] + NADH + H+ (R04961, EC 1.3.1.9). Catalysed by enoyl-[acyl-carrier protein] reductase / trans-2-enoyl-CoA reductase (NAD+): KSS94_04285.
17) Decanoyl-[acp] + Malonyl-[acyl-carrier protein] => 3-Oxododecanoyl-[acp]. Decanoyl-[acp] + Malonyl-[acyl-carrier protein] <=> 3-Oxododecanoyl-[acp] + CO2 + Acyl-carrier protein (R04963, EC 2.3.1.179, 2.3.1.41). Catalysed by 3-oxoacyl-[acyl-carrier-protein] synthase I: fabB; 3-oxoacyl-[acyl-carrier-protein] synthase II: fabF.
18) 3-Oxododecanoyl-[acp] <=> (3R)-3-Hydroxydodecanoyl-[acyl-carrier protein]. (3R)-3-Hydroxydodecanoyl-[acyl-carrier protein] + NADP+ <=> 3-Oxododecanoyl-[acp] + NADPH + H+ (R04964, EC 1.1.1.100). Catalysed by 3-oxoacyl-[acyl-carrier protein] reductase: KSS94_23715, KSS94_07440, fabG, KSS94_12205.
19) (3R)-3-Hydroxydodecanoyl-[acyl-carrier protein] <=> trans-Dodec-2-enoyl-[acp]. (3R)-3-Hydroxydodecanoyl-[acyl-carrier protein] <=> trans-Dodec-2-enoyl-[acp] + H2O (R04965, EC 4.2.1.59). Catalysed by 3-hydroxyacyl-[acyl-carrier protein] dehydratase / trans-2-decenoyl-[acyl-carrier protein] isomerase: fabA; 3-hydroxyacyl-[acyl-carrier-protein] dehydratase: fabZ.
20) trans-Dodec-2-enoyl-[acp] <=> Dodecanoyl-[acyl-carrier protein]. Dodecanoyl-[acyl-carrier protein] + NAD+ <=> trans-Dodec-2-enoyl-[acp] + NADH + H+ (R04724, EC 1.3.1.9). Catalysed by enoyl-[acyl-carrier protein] reductase / trans-2-enoyl-CoA reductase (NAD+): KSS94_04285.
21) Dodecanoyl-[acyl-carrier protein] + Malonyl-[acyl-carrier protein] => 3-Oxotetradecanoyl-[acp]. Dodecanoyl-[acyl-carrier protein] + Malonyl-[acyl-carrier protein] <=> 3-Oxotetradecanoyl-[acp] + CO2 + Acyl-carrier protein (R04726, EC 2.3.1.179, 2.3.1.41). Catalysed by 3-oxoacyl-[acyl-carrier-protein] synthase I: fabB; 3-oxoacyl-[acyl-carrier-protein] synthase II: fabF.
22) 3-Oxotetradecanoyl-[acp] <=> (3R)-3-Hydroxytetradecanoyl-[acyl-carrier protein]. (3R)-3-Hydroxytetradecanoyl-[acyl-carrier protein] + NADP+ <=> 3-Oxotetradecanoyl-[acp] + NADPH + H+ (R04566, EC 1.1.1.100). Catalysed by 3-oxoacyl-[acyl-carrier protein] reductase: KSS94_23715, KSS94_07440, fabG, KSS94_12205.
23) (3R)-3-Hydroxytetradecanoyl-[acyl-carrier protein] <=> trans-Tetradec-2-enoyl-[acp]. (3R)-3-Hydroxytetradecanoyl-[acyl-carrier protein] <=> trans-Tetradec-2-enoyl-[acp] + H2O (R04568, EC 4.2.1.59). Catalysed by 3-hydroxyacyl-[acyl-carrier protein] dehydratase / trans-2-decenoyl-[acyl-carrier protein] isomerase: fabA; 3-hydroxyacyl-[acyl-carrier-protein] dehydratase: fabZ.
24) trans-Tetradec-2-enoyl-[acp] <=> Tetradecanoyl-[acp]. Tetradecanoyl-[acp] + NAD+ <=> trans-Tetradec-2-enoyl-[acp] + NADH + H+ (R04966, EC 1.3.1.9). Catalysed by enoyl-[acyl-carrier protein] reductase / trans-2-enoyl-CoA reductase (NAD+): KSS94_04285.
25) Tetradecanoyl-[acp] + Malonyl-[acyl-carrier protein] => 3-Oxohexadecanoyl-[acp]. Tetradecanoyl-[acp] + Malonyl-[acyl-carrier protein] <=> 3-Oxohexadecanoyl-[acp] + CO2 + Acyl-carrier protein (R04968, EC 2.3.1.179, 2.3.1.41). Catalysed by 3-oxoacyl-[acyl-carrier-protein] synthase I: fabB; 3-oxoacyl-[acyl-carrier-protein] synthase II: fabF.
26) 3-Oxohexadecanoyl-[acp] <=> (3R)-3-Hydroxypalmitoyl-[acyl-carrier protein]. (3R)-3-Hydroxypalmitoyl-[acyl-carrier protein] + NADP+ <=> 3-Oxohexadecanoyl-[acp] + NADPH + H+ (R04543, EC 1.1.1.100). Catalysed by 3-oxoacyl-[acyl-carrier protein] reductase: KSS94_23715, KSS94_07440, fabG, KSS94_12205.
27) (3R)-3-Hydroxypalmitoyl-[acyl-carrier protein] <=> trans-Hexadec-2-enoyl-[acp]. (3R)-3-Hydroxypalmitoyl-[acyl-carrier protein] <=> trans-Hexadec-2-enoyl-[acp] + H2O (R04544, EC 4.2.1.59). Catalysed by 3-hydroxyacyl-[acyl-carrier protein] dehydratase / trans-2-decenoyl-[acyl-carrier protein] isomerase: fabA; 3-hydroxyacyl-[acyl-carrier-protein] dehydratase: fabZ.
28) trans-Hexadec-2-enoyl-[acp] <=> Hexadecanoyl-[acp]. Hexadecanoyl-[acp] + NAD+ <=> trans-Hexadec-2-enoyl-[acp] + NADH + H+ (R04969, EC 1.3.1.9). Catalysed by enoyl-[acyl-carrier protein] reductase / trans-2-enoyl-CoA reductase (NAD+): KSS94_04285.

Fatty acid biosynthesis, initiation (module M00082, complete in this genome):
1) Acetyl-CoA <=> Malonyl-CoA. ATP + Acetyl-CoA + HCO3- <=> ADP + Orthophosphate + Malonyl-CoA (R00742, EC 6.4.1.2). Catalysed by acetyl-CoA carboxylase, biotin carboxylase subunit: accC (KSS94_23900); acetyl-CoA carboxylase carboxyl transferase subunit alpha: KSS94_20880; acetyl-CoA carboxylase carboxyl transferase subunit beta: accD (KSS94_08000); acetyl-CoA carboxylase biotin carboxyl carrier protein: accB (KSS94_23895); acetyl-CoA/propionyl-CoA/long-chain acyl-CoA carboxylase, biotin carboxylase, biotin carboxyl carrier protein: KSS94_10995.
2) Malonyl-CoA => Malonyl-[acyl-carrier protein]. Malonyl-CoA + Acyl-carrier protein <=> CoA + Malonyl-[acyl-carrier protein] (R01626, EC 2.3.1.39). Catalysed by [acyl-carrier-protein] S-malonyltransferase: fabD (KSS94_07780).
3) From the substrate of step 1: Acetyl-CoA => Acetyl-[acyl-carrier protein]. Reaction R01624. No gene is listed for this step.
4) Acetyl-[acyl-carrier protein] + Malonyl-[acyl-carrier protein] => Acetoacetyl-[acp]. Reaction R04355 (fabB, fabF), as in step 1 of module M00083.
- Alternative to steps 3-4: Acetyl-CoA + Malonyl-[acyl-carrier protein] => Acetoacetyl-[acp]. Acetyl-CoA + Malonyl-[acyl-carrier protein] <=> Acetoacetyl-[acp] + CoA + CO2 (R10707, EC 2.3.1.180). Catalysed by 3-oxoacyl-[acyl-carrier-protein] synthase III: KSS94_14020, KSS94_19255.

Further reactions:
- Hexadecanoic acid => Palmitoyl-CoA. ATP + Hexadecanoic acid + CoA <=> AMP + Palmitoyl-CoA + Diphosphate (R01280, EC 6.2.1.3). Catalysed by long-chain-fatty-acid---CoA ligase: fadD1 (KSS94_19905), fadD2 (KSS94_19910).
- Acyl-[acyl-carrier protein] + Malonyl-[acyl-carrier protein] => 3-Oxoacyl-[acyl-carrier protein]. Acyl-[acyl-carrier protein] + Malonyl-[acyl-carrier protein] <=> 3-Oxoacyl-[acyl-carrier protein] + CO2 + Acyl-carrier protein (R02768, EC 2.3.1.179, 2.3.1.41). Catalysed by 3-oxoacyl-[acyl-carrier-protein] synthase I: fabB; 3-oxoacyl-[acyl-carrier-protein] synthase II: fabF.
- 3-Oxoacyl-[acyl-carrier protein] <=> (3R)-3-Hydroxyacyl-[acyl-carrier protein]. (3R)-3-Hydroxyacyl-[acyl-carrier protein] + NADP+ <=> 3-Oxoacyl-[acyl-carrier protein] + NADPH + H+ (R02767, EC 1.1.1.100). Catalysed by 3-oxoacyl-[acyl-carrier protein] reductase: KSS94_23715, KSS94_07440, fabG, KSS94_12205.
- (3R)-3-Hydroxyacyl-[acyl-carrier protein] <=> trans-2,3-Dehydroacyl-[acyl-carrier protein]. (3R)-3-Hydroxyacyl-[acyl-carrier protein] <=> trans-2,3-Dehydroacyl-[acyl-carrier protein] + H2O (R10208, EC 4.2.1.59). Catalysed by 3-hydroxyacyl-[acyl-carrier protein] dehydratase / trans-2-decenoyl-[acyl-carrier protein] isomerase: fabA; 3-hydroxyacyl-[acyl-carrier-protein] dehydratase: fabZ.
- trans-2,3-Dehydroacyl-[acyl-carrier protein] <=> Acyl-[acyl-carrier protein]. Acyl-[acyl-carrier protein] + NAD+ <=> trans-2,3-Dehydroacyl-[acyl-carrier protein] + NADH + H+ (R01403, EC 1.3.1.9). Catalysed by enoyl-[acyl-carrier protein] reductase / trans-2-enoyl-CoA reductase (NAD+): KSS94_04285.
- Hexadecanoyl-[acp] + Malonyl-[acyl-carrier protein] => 3-Oxostearoyl-[acp]. Hexadecanoyl-[acp] + Malonyl-[acyl-carrier protein] <=> 3-Oxostearoyl-[acp] + Acyl-carrier protein + CO2 (R07762, EC 2.3.1.179, 2.3.1.41). Catalysed by 3-oxoacyl-[acyl-carrier-protein] synthase I: fabB; 3-oxoacyl-[acyl-carrier-protein] synthase II: fabF.
- 3-Oxostearoyl-[acp] <=> (3R)-3-Hydroxyoctadecanoyl-[acyl-carrier protein]. 3-Oxostearoyl-[acp] + NADPH + H+ <=> (3R)-3-Hydroxyoctadecanoyl-[acyl-carrier protein] + NADP+ (R07763, EC 1.1.1.100). Catalysed by 3-oxoacyl-[acyl-carrier protein] reductase: KSS94_23715, KSS94_07440, fabG, KSS94_12205.
- (3R)-3-Hydroxyoctadecanoyl-[acyl-carrier protein] <=> (2E)-Octadecenoyl-[acp]. (3R)-3-Hydroxyoctadecanoyl-[acyl-carrier protein] <=> (2E)-Octadecenoyl-[acp] + H2O (R07764, EC 2.3.1.-, 4.2.1.-). Catalysed by 3-hydroxyacyl-[acyl-carrier-protein] dehydratase: fabZ.
- trans-Dec-2-enoyl-[acp] <=> cis-Dec-3-enoyl-[acp] (R07639, EC 5.3.3.14). Catalysed by 3-hydroxyacyl-[acyl-carrier protein] dehydratase / trans-2-decenoyl-[acyl-carrier protein] isomerase: fabA.
- Long-chain fatty acid => Long-chain acyl-CoA. ATP + Long-chain fatty acid + CoA <=> AMP + Diphosphate + Long-chain acyl-CoA (R00390, EC 6.2.1.3). Catalysed by long-chain-fatty-acid---CoA ligase: fadD1, fadD2.

Other genes on the map:
- acpP (KSS94_07790): acyl carrier protein [K02078]
- acpP (KSS94_09785): acyl carrier protein [K02078]

Modules complete in this genome:
- beta-Oxidation, acyl-CoA synthesis (M00086)
- Fatty acid biosynthesis, initiation (M00082)
- Fatty acid biosynthesis, elongation (M00083)
